Pentose and glucuronate interconversion in Sphingobacterium humi

Class: Carbohydrate metabolism. Proteins placed by automatic annotation (unreviewed entries).

Member: glucuronate isomerase (EC 5.3.1.12). Genes: uxaC (GQF63_07640, A0A6N8KWV3)
  D-glucuronate = D-fructuronate [RHEA:13049]
  aldehydo-D-galacturonate = keto-D-tagaturonate [RHEA:27702]
Member: mannonate dehydratase (EC 4.2.1.8). Genes: uxuA (GQF63_15290, A0A6N8L0X6)
  D-mannonate = 2-dehydro-3-deoxy-D-gluconate + H2O [RHEA:20097]
Member: glucuronate isomerase (EC 5.3.1.12). Genes: uxaC (GQF63_00975, A0A6N8KT28)
  aldehydo-D-galacturonate = keto-D-tagaturonate [RHEA:27702]
  D-glucuronate = D-fructuronate [RHEA:13049]
